Coenzyme metabolism > thiamine pyrophosphate biosynthesis > thiazole biosynthesis
Brassica napus, MapMan bin assignment (PLAZA 5.0)

Identifier: 7.2.2
Parent bin: Coenzyme metabolism > thiamine pyrophosphate biosynthesis
Child terms with annotated genes: Coenzyme metabolism > thiamine pyrophosphate biosynthesis > thiazole biosynthesis > biosynthetic protein (Thi4) (6); Coenzyme metabolism > thiamine pyrophosphate biosynthesis > thiazole biosynthesis > hydoxyethylthiazole kinase (2)

Coenzyme metabolism > thiamine pyrophosphate biosynthesis > thiazole biosynthesis > biosynthetic protein (Thi4) (6):
- A02p10050
- C02p16700
- A10p12010
- C09p45180
- C03p16800
- A03p14430

Coenzyme metabolism > thiamine pyrophosphate biosynthesis > thiazole biosynthesis > hydoxyethylthiazole kinase (2):
- C07p12780
- A07p08240
